Protein lipoylation via endogenous pathway in Brevibacterium picturae

Class: Protein modification. Proteins placed by automatic annotation (unreviewed entries).

Sub-pathway: protein N(6)-(lipoyl)lysine from octanoyl-[acyl-carrier-protein]
Step 1 of 2: lipoyl(octanoyl) transferase (EC 2.3.1.181). Genes: lipB (SAMN04489751_4005, A0A1H1Y849)
  octanoyl-[ACP] + L-lysyl-[protein] = N(6)-octanoyl-L-lysyl-[protein] + holo-[ACP] + H(+) [RHEA:17665]
Step 2 of 2: lipoyl synthase (EC 2.8.1.8). Genes: lipA (SAMN04489751_4006, A0A1H1Y843)
  [[Fe-S] cluster scaffold protein carrying a second [4Fe-4S](2+) cluster] + N(6)-octanoyl-L-lysyl-[protein] + 2 oxidized [2Fe-2S]-[ferredoxin] + 2 S-adenosyl-L-methionine + 4 H(+) = [[Fe-S] cluster scaffold protein] + N(6)-[(R)-dihydrolipoyl]-L-lysyl-[protein] + 4 Fe(3+) + 2 hydrogen sulfide + 2 5'-deoxyadenosine + 2 L-methionine + 2 reduced [2Fe-2S]-[ferredoxin] [RHEA:16585]
